Aromatic amino acid biosynthesis in Cenarchaeum symbiosum A

Genome GCA_000200715.1 (Nitrososphaerota); 14 of 23 orthologous groups present.

- AroD, 3-dehydroquinate dehydratase (COG0710; EC 4.2.1.10): CENSYa_0202 (ABK76845.1, 217 aa)
  3-dehydroquinate = 3-dehydroshikimate + H2O
- AroE, Shikimate 5-dehydrogenase (COG0169; EC 1.1.1.25): CENSYa_0203 (ABK76846.1, 268 aa)
  shikimate + NADP(+) = 3-dehydroshikimate + NADPH + H(+)
- AroK2, Archaeal shikimate kinase (COG1685; EC 2.7.1.71): CENSYa_0204 (ABK76847.1, 281 aa)
  shikimate + ATP = 3-phosphoshikimate + ADP + H(+)
- AroA, 5-enolpyruvylshikimate-3-phosphate synthase (COG0128; EC 2.5.1.19): CENSYa_0205 (ABK76848.1, 414 aa)
  3-phosphoshikimate + phosphoenolpyruvate = 5-O-(1-carboxyvinyl)-3-phosphoshikimate + phosphate
- AroC, Chorismate synthase (COG0082; EC 4.2.3.5): CENSYa_0212 (ABK76855.1, 363 aa)
  5-O-(1-carboxyvinyl)-3-phosphoshikimate = chorismate + phosphate
- PheA, Chorismate mutase (COG1605; EC 5.4.99.5): CENSYa_0213 (ABK76856.1, 449 aa)
  chorismate = prephenate
- PheA2, Prephenate dehydratase (COG0077; EC 4.2.1.51): CENSYa_2013 (ABK78617.1, 235 aa)
  prephenate + H(+) = 3-phenylpyruvate + CO2 + H2O
- TyrA, Prephenate dehydrogenase (COG0287; EC 1.3.1.12): CENSYa_0214 (ABK76857.1, 281 aa)
  prephenate + NAD(+) = 3-(4-hydroxyphenyl)pyruvate + CO2 + NADH
- TrpE, Anthranilate/para-aminobenzoate synthases component I (COG0147): CENSYa_1280 (ABK77903.1, 423 aa)
- PabA, Anthranilate/para-aminobenzoate synthase component II (glutamine amidotransferase) (COG0512): CENSYa_1279 (ABK77902.1, 196 aa)
- TrpD, Anthranilate phosphoribosyltransferase glycosyltransferase domain (COG0547; EC 2.4.2.18): CENSYa_1278 (ABK77901.1, 343 aa)
  N-(5-phospho-beta-D-ribosyl)anthranilate + diphosphate = 5-phospho-alpha-D-ribose 1-diphosphate + anthranilate
- TrpC, Indole-3-glycerol phosphate synthase (COG0134; EC 4.1.1.48): CENSYa_1277 (ABK77900.1, 250 aa)
  1-(2-carboxyphenylamino)-1-deoxy-D-ribulose 5-phosphate + H(+) = (1S,2R)-1-C-(indol-3-yl)glycerol 3-phosphate + CO2 + H2O
- TrpA, Tryptophan synthase alpha chain (COG0159; EC 4.2.1.20): CENSYa_1275 (ABK77898.1, 259 aa)
  (1S,2R)-1-C-(indol-3-yl)glycerol 3-phosphate + L-serine = D-glyceraldehyde 3-phosphate + L-tryptophan + H2O
- TrpB, Tryptophan synthase beta chain (COG0133; EC 4.2.1.20): CENSYa_1276 (ABK77899.1, 371 aa)
  (1S,2R)-1-C-(indol-3-yl)glycerol 3-phosphate + L-serine = D-glyceraldehyde 3-phosphate + L-tryptophan + H2O
Not found in this genome: AroGA (COG2876), AroG1 (COG0722), AroG2 (COG3200), AroB (COG0337), AroQ (COG0757), AroK (COG0703), AroH (COG4401), TrpF (COG0135), TrpB2 (COG1350)
